Organism: Sisymbrium irio
Source: PlantRegMap
Method: promoter scan with the factor's binding motif, no further support

Genes with the motif in their promoter (529):
676695276, 676695278, 676695324, 676695616, 676696254, 676697388, 676697702, 676697730, 676697960, 676698032, 676698542, 676698558, 676698818, 676699082, 676699276, 676699488, 676700182, 676700652, 676700980, 676701372, 676701666, 676701752, 676701854, 676701872, 676702070,
676702270, 676702516, 676702662, 676702806, 676702838, 676703570, 676703588, 676703730, 676703900, 676703948, 676703982, 676704078, 676704106, 676704166, 676704168, 676704274, 676704612, 676704752, 676704754, 676705032, 676705080, 676705238, 676705298, 676705310, 676705314,
676705348, 676705402, 676706092, 676706122, 676706142, 676706176, 676706542, 676706592, 676706898, 676707062, 676707304, 676707324, 676707390, 676707428, 676707708, 676707732, 676707754, 676707774, 676707966, 676708088, 676708244, 676708572, 676709098, 676709126, 676709128,
676709162, 676709308, 676709316, 676709604, 676709636, 676709660, 676710350, 676710446, 676711426, 676711998, 676712082, 676712182, 676712224, 676712374, 676712454, 676712506, 676712590, 676712642, 676712704, 676712806, 676713834, 676714294, 676714694, 676715112, 676715274,
676715346, 676715890, 676716110, 676716134, 676716330, 676716384, 676716420, 676716482, 676717322, 676717346, 676717622, 676718214, 676718380, 676718410, 676718514, 676718554, 676718636, 676718662, 676719008, 676719068, 676719154, 676719432, 676719474, 676719948, 676720120,
676720234, 676720308, 676720336, 676720344, 676720742, 676721036, 676721094, 676721412, 676721438, 676721488, 676721820, 676721888, 676721924, 676721970, 676721982, 676722370, 676722628, 676722648, 676722734, 676722836, 676722976, 676723102, 676723118, 676723556, 676723838,
676724608, 676724824, 676725326, 676725394, 676725430, 676725542, 676725774, 676726454, 676726836, 676726844, 676727064, 676727108, 676727258, 676727260, 676727344, 676727400, 676727932, 676727968, 676727980, 676728126, 676728314, 676729054, 676729110, 676729224, 676729338,
676729470, 676729758, 676729824, 676730158, 676730160, 676730340, 676730364, 676730366, 676730658, 676730888, 676731004, 676731172, 676731174, 676731850, 676731856, 676731908, 676731948, 676731992, 676732078, 676732326, 676732456, 676732542, 676732544, 676732558, 676732588,
676732660, 676732962, 676732996, 676733040, 676733074, 676733820, 676734408, 676734508, 676734736, 676734840, 676735238, 676735448, 676735604, 676735626, 676735670, 676736118, 676736298, 676736322, 676736506, 676736688, 676736752, 676737070, 676737072, 676737318, 676737362,
676737380, 676737392, 676738002, 676738004, 676738220, 676738222, 676738624, 676738632, 676739036, 676739052, 676739418, 676739694, 676739710, 676740110, 676740226, 676740368, 676740712, 676740714, 676740850, 676740938, 676741038, 676741108, 676741348, 676741492, 676741766,
676741852, 676741868, 676741872, 676742030, 676742262, 676742298, 676742390, 676742692, 676743020, 676743096, 676743344, 676743346, 676743550, 676743628, 676743908, 676744062, 676744276, 676744552, 676744908, 676745048, 676745050, 676745072, 676745732, 676746548, 676746834,
676747308, 676747310, 676747368, 676747476, 676747638, 676747822, 676747986, 676748052, 676748280, 676748494, 676748608, 676748650, 676748934, 676749422, 676749536, 676749538, 676749836, 676750552, 676750718, 676750846, 676751196, 676751230, 676751354, 676751580, 676751584,
676752254, 676752596, 676752622, 676753056, 676753058, 676753104, 676753296, 676753546, 676753558, 676753908, 676753976, 676753978, 676754000, 676754022, 676754034, 676754120, 676754326, 676754572, 676754818, 676755004, 676755534, 676755688, 676755710, 676755824, 676756030,
676756228, 676756376, 676756444, 676756676, 676757158, 676757306, 676757466, 676757894, 676758050, 676758074, 676758084, 676758422, 676758492, 676758572, 676758650, 676759796, 676759820, 676759870, 676759902, 676760096, 676760208, 676760444, 676760608, 676760754, 676761592,
676761912, 676762096, 676762456, 676762922, 676763374, 676763580, 676764248, 676764252, 676764388, 676764588, 676764594, 676764818, 676764846, 676764858, 676764904, 676765162, 676765220, 676765222, 676765270, 676765668, 676765716, 676765910, 676765986, 676766726, 676766990,
676767204, 676767206, 676767486, 676767700, 676767866, 676767998, 676768410, 676768436, 676768550, 676768596, 676769132, 676769558, 676770254, 676770282, 676770352, 676770638, 676770960, 676771156, 676771378, 676771380, 676771420, 676771682, 676771768, 676771856, 676771904,
676772040, 676772152, 676772212, 676772252, 676772354, 676772968, 676772976, 676772990, 676773098, 676773198, 676773268, 676773460, 676773626, 676773878, 676774192, 676774924, 676775234, 676775248, 676775264, 676775372, 676775452, 676775544, 676775810, 676776364, 676776476,
676776478, 676776496, 676776582, 676776708, 676776946, 676777106, 676777190, 676777192, 676777434, 676777546, 676777572, 676777696, 676777960, 676778028, 676778270, 676778838, 676778914, 676778978, 676779008, 676779126, 676779128, 676779602, 676779756, 676780002, 676780536,
676780786, 676781266, 676782216, 676782334, 676782430, 676782474, 676782476, 676782606, 676782702, 676782754, 676784856, 676784902, 676784946, 676785012, 676785322, 676785462, 676785768, 676786180, 676786276, 676787080, 676787122, 676787180, 676787198, 676787200, 676787238,
676787264, 676787320, 676787436, 676787774, 676787812, 676787904, 676788008, 676788244, 676788260, 676788514, 676788618, 676788666, 676788854, 676788884, 676789176, 676789286, 676789396, 676789472, 676789780, 676789976, 676790092, 676790130, 676790162, 676790224, 676790248,
676790632, 676790818, 676790874, 676791198, 676791288, 676791334, 676791346, 676791618, 676791660, 676791742, 676791878, 676792024, 676792248, 676792262, 676792386, 676792440, 676792458, 676792914, 676793062, 676793088, 676793804, 676794016, 676794052, 676794238, 676794294,
676794798, 676794840, 676794842, 676794970

Regulon: 676789126 targets
